One subsystem of 2315334.3 (emmamglass/ProbioticsAndWomensHealth), a genome-scale metabolic model of Helicobacter burdigaliensis: 6 reactions and 18 genes.
The model file names no subsystems; reactions are grouped by the subsystem or pathway that their identifiers have in BiGG, VMH, KEGG or MetaCyc, so a group may be only a fragment of its pathway.
The model names genes by KEGG entries, such as had:CDV25_03510. These are probably homologs, not this organism's own genes.

1. Hydrogen selenide:NADP+ oxidoreductase, EC 1.8.1.-, 1.8.1.9
   3 NADPH + Selenite + 4 H+ ⇌ 3 NADP + Selenide + 3 H2O  (cytosol)
   Genes: had:CDV25_03510 or bse:Bsel_0706 or had:CDV25_04110 or goq:ACH46_10195 or bprs:CK3_07190

2. Selenide,Water Dikinase, EC 2.7.9.3
   H2O + ATP + Selenide ⇌ Selenophosphate + Phosphate + AMP + H+  (cytosol)
   Genes: had:CDV25_02715

3. Selenocysteine synthase, EC 2.9.1.1
   L-Seryl-tRNA(Sec) + Selenophosphate ⇌ L-Selenocysteinyl-tRNA(Sec) + Phosphate + 2 H+  (cytosol)
   Genes: had:CDV25_07415

4. methaneselenol:NADP+ oxidoreductase, EC 1.8.1.9
   Methylselenic acid + 2 NADPH + 3 H+ ⇌ Methaneselenol + 2 H2O + 2 NADP  (cytosol)
   Genes: had:CDV25_03510 or bse:Bsel_0706 or had:CDV25_04110 or goq:ACH46_10195 or bprs:CK3_07190

5. ATP:selenate adenylyltransferase, EC 2.7.7.4
   Selenate + ATP ⇌ PPi + Adenylylselenate  (cytosol)
   Genes: ccoi:YSU_00810 or rpe:RPE_1761 or bra:BRADO1063 or ahu:A6A40_03165 or had:CDV25_04685 or clm:UPTC16712_0318 or cln:UPTC3659_0329 or cad:Curi_c25190 or cpat:CLPA_c35200

6. 5-methyltetrahydropteroyltri-L-glutamate:L-selenohomocysteine Se-methyltransferase, EC 2.1.1.13, 2.1.1.14
   5-Methyltetrahydropteroyltri-L-glutamate + Selenohomocysteine ⇌ Tetrahydropteroyltri-L-glutamate + Selenomethionine  (cytosol)
   Genes: had:CDV25_03440 or daa:AKL17_2636

Subsystem: Selenocompound metabolism